Organism: Tenacibaculum piscium. Proteins placed by automatic annotation (unreviewed entries).

Sub-pathway: 2-oxobutanoate from L-threonine
Step 1 of 1: threonine ammonia-lyase (EC 4.3.1.19). Genes: ilvA (TNO020_40138, A0A2H1YHE6)
  L-threonine = 2-oxobutanoate + NH4(+) [RHEA:22108]

Sub-pathway: L-isoleucine from 2-oxobutanoate
Step 1 of 4: acetolactate synthase (EC 2.2.1.6). Genes: ilvI (TNO020_40141, A0A2H1YHD8), ilvH (TNO020_40140, A0A2H1YHQ4)
  2 pyruvate + H(+) = (2S)-2-acetolactate + CO2 [RHEA:25249]
Step 2 of 4: ketol-acid reductoisomerase (NADP(+)) (EC 1.1.1.86); ketol-acid reductoisomerase [NAD(P)(+)] (EC 1.1.1.383). Genes: ilvC (TNO020_40139, A0A2H1YHK7)
  (2R)-2,3-dihydroxy-3-methylbutanoate + NADP(+) = (2S)-2-acetolactate + NADPH + H(+) [RHEA:22068]
  (2R,3R)-2,3-dihydroxy-3-methylpentanoate + NADP(+) = (S)-2-ethyl-2-hydroxy-3-oxobutanoate + NADPH + H(+) [RHEA:13493]
Step 3 of 4: dihydroxy-acid dehydratase (EC 4.2.1.9). Genes: ilvD (TNO020_40142, A0A2H1YHH3)
  (2R,3R)-2,3-dihydroxy-3-methylpentanoate = (S)-3-methyl-2-oxopentanoate + H2O [RHEA:27694]
  (2R)-2,3-dihydroxy-3-methylbutanoate = 3-methyl-2-oxobutanoate + H2O [RHEA:24809]
Step 4 of 4: branched-chain-amino-acid transaminase (EC 2.6.1.42). Genes: ilvE (TNO020_440156, A0A2H1YIQ0)
  L-isoleucine + 2-oxoglutarate = (S)-3-methyl-2-oxopentanoate + L-glutamate [RHEA:24801]
  L-leucine + 2-oxoglutarate = 4-methyl-2-oxopentanoate + L-glutamate [RHEA:18321]
  L-valine + 2-oxoglutarate = 3-methyl-2-oxobutanoate + L-glutamate [RHEA:24813]

Pathway: L-isoleucine biosynthesis (amino-acid biosynthesis) in Tenacibaculum piscium.
